Organism: Oesophagostomum dentatum. Proteins placed by automatic annotation (unreviewed entries).

Other members. Genes: OESDEN_03537 (A0A0B1TG36), OESDEN_00796 (A0A0B1TPP5)

Pathway: isopentenyl diphosphate biosynthesis via mevalonate pathway (isoprenoid biosynthesis) in Oesophagostomum dentatum.
